GDP-alpha-D-mannose biosynthesis in Takifugu flavidus

Class: Nucleotide-sugar biosynthesis. Proteins placed by automatic annotation (unreviewed entries).

Sub-pathway: alpha-D-mannose 1-phosphate from D-fructose 6-phosphate
Step 1 of 2: mannose-6-phosphate isomerase (EC 5.3.1.8). Genes: D4764_13G0000800 (A0A5C6P9N6)
  D-mannose 6-phosphate = D-fructose 6-phosphate [RHEA:12356]
Step 2 of 2: phosphomannomutase (EC 5.4.2.8). Genes: D4764_06G0010410 (A0A5C6MZJ8), D4764_06G0010400 (A0A5C6N1I8), D4764_18G0003120 (A0A5C6NQX3)
  alpha-D-mannose 1-phosphate = D-mannose 6-phosphate [RHEA:11140]
